L-aspartate biosynthesis in Corynebacterium pseudopelargi
Subsystem of Corynebacterium-Pseudopelargi (paromita98/RECONSTRUCTION-OF-GENOME-SCALE-METABOLIC-MODEL), a genome-scale metabolic model of Corynebacterium pseudopelargi. It holds 7 reactions and 1 gene.

reaction | equation | compartment | EC | gene rule | PMID
L-Aspartate:2-oxoglutarate aminotransferase | 2-Oxoglutarate + L-Aspartate ⇌ L-Glutamate + Oxaloacetate | cytosol | 2.6.1.1 | - | -
L-Phenylalanine:2-oxoglutarate aminotransferase | 2-Oxoglutarate + L-Phenylalanine ⇌ L-Glutamate + Phenylpyruvate | cytosol | 2.6.1.1, 2.6.1.57, 2.6.1.27 | - | -
L-Tyrosine:2-oxoglutarate aminotransferase | 2-Oxoglutarate + L-Tyrosine ⇌ L-Glutamate + p-hydroxyphenylpyruvate | cytosol | 2.6.1.1 | - | -
L-Cysteine:2-oxoglutarate aminotransferase | 2-Oxoglutarate + L-Cysteine ⇌ L-Glutamate + Mercaptopyruvate | cytosol | 2.6.1.1 | - | -
L-Cysteate:2-oxoglutarate aminotransferase | 2-Oxoglutarate + L-Cysteate ⇌ L-Glutamate + 3-Sulfopyruvate | cytosol | 2.6.1.1 | - | -
3-Sulfino-L-alanine:2-oxoglutarate aminotransferase | 2-Oxoglutarate + 3-Sulfinoalanine ⇌ L-Glutamate + 3-Sulfinopyruvate | cytosol | 2.6.1.1 | - | -
L-erythro-4-Hydroxyglutamate:2-oxoglutarate aminotransferase | 2-Oxoglutarate + (2S,4R)-2-amino-4-hydroxypentanedioate ⇌ L-Glutamate + (2R)-2-hydroxy-4-oxopentanedioate | cytosol | 2.6.1.23 | NZ_CP033898_1_1744136_1744903 | -